Organism: Denitratisoma oestradiolicum. Proteins placed by automatic annotation (unreviewed entries).

Member: phosphoenolpyruvate carboxykinase (GTP) (EC 4.1.1.32). Genes: pckG (DENOEST_3164, A0A6S6XZ31)
  oxaloacetate + GTP = phosphoenolpyruvate + GDP + CO2 [RHEA:10388]
Member: pyruvate, water dikinase (EC 2.7.9.2). Genes: pps (DENOEST_1402, A0A6S6XWT8)
  pyruvate + ATP + H2O = phosphoenolpyruvate + AMP + phosphate + 2 H(+) [RHEA:11364]
Member: glucose-6-phosphate isomerase (EC 5.3.1.9). Genes: pgi (DENOEST_3582, A0A6S6YDE5)
  alpha-D-glucose 6-phosphate = beta-D-fructose 6-phosphate [RHEA:11816]
Member: triose-phosphate isomerase (EC 5.3.1.1). Genes: tpiA (DENOEST_0947, A0A6S6XZ01)
  D-glyceraldehyde 3-phosphate = dihydroxyacetone phosphate [RHEA:18585]

Pathway: gluconeogenesis (carbohydrate biosynthesis) in Denitratisoma oestradiolicum.
